Base excision repair - Paraburkholderia xenovorans LB400
KEGG pathway bxb03410
Organism: Paraburkholderia xenovorans LB400 (Prokaryotes > Bacteria > Betaproteobacteria > Paraburkholderia)
Derived from the reference map by orthology, which does not show that the pathway is active here.
Class: Genetic Information Processing > Replication and repair

Genes
  nth (DR64_1011): endonuclease III [K10773; EC 3.2.2.-, 4.2.99.18]
  ung (DR64_2626): uracil-DNA glycosylase [K03648; EC 3.2.2.27]
  mutY (DR64_1804): A/G-specific adenine glycosylase [K03575; EC 3.2.2.31]
  DR64_6986: DNA-3-methyladenine glycosylase family protein [K03652; EC 3.2.2.21]
  mutM (DR64_1805): formamidopyrimidine-DNA glycosylase [K10563; EC 3.2.2.23, 4.2.99.18]
  DR64_2158: hypothetical protein [K01247; EC 3.2.2.21]
  DR64_3785: hhH-GPD superbase excision DNA repair family protein [K01247; EC 3.2.2.21]
  DR64_2281: methyladenine glycosylase family protein [K01246; EC 3.2.2.20]
  DR64_5740: uracil-DNA glycosylase, 4 family protein [K21929; EC 3.2.2.27]
  DR64_3821: uracil-DNA glycosylase, 4 family protein [K21929; EC 3.2.2.27]
  DR64_4559: uracil DNA glycosylase superfamily protein [K21929; EC 3.2.2.27]
  xth (DR64_3686): exodeoxyribonuclease III [K01142; EC 3.1.11.2]
  xth (DR64_4552): exodeoxyribonuclease III [K01142; EC 3.1.11.2]
  xth (DR64_2068): exodeoxyribonuclease III [K01142; EC 3.1.11.2]
  polA (DR64_5163): DNA polymerase I [K02335; EC 2.7.7.7]
  recJ (DR64_3724): single-stranded-DNA-specific exonuclease RecJ [K07462; EC 3.1.-.-]
  ligA (DR64_3841): DNA ligase, NAD-dependent [K01972; EC 6.5.1.2]
